Organism: Cellulophaga algicola DSM 14237, genome GCF_000186265.1 (Bacteroidota); 13 of 14 orthologous groups of one pathway present.

- GlnS, Glutamyl-tRNA synthetase (COG0008; EC 6.1.1.17): CELAL_RS07375 (WP_013550274.1, 560 aa), CELAL_RS07385 (WP_013550276.1, 499 aa)
- HemA, Glutamyl-tRNA reductase (COG0373; EC 1.2.1.70): CELAL_RS08155 (WP_013550433.1, 418 aa)
- HemL, Glutamate-1-semialdehyde aminotransferase (COG0001; EC 5.4.3.8): CELAL_RS03925 (WP_013549617.1, 429 aa)
- HemB, Delta-aminolevulinic acid dehydratase (porphobilinogen synthase) (COG0113; EC 4.2.1.24): CELAL_RS08085 (WP_013550419.1, 328 aa)
- HemC, Porphobilinogen deaminase (COG0181; EC 2.5.1.61): CELAL_RS08150 (WP_013550432.1, 524 aa)
- HemD, Uroporphyrinogen-III synthase (COG1587; EC 4.2.1.75): CELAL_RS05080 (WP_013549840.1, 248 aa), CELAL_RS08150 (WP_013550432.1, 524 aa)
- HemE, Uroporphyrinogen-III decarboxylase (COG0407; EC 4.1.1.37): CELAL_RS08135 (WP_013550429.1, 341 aa)
- HemF, Coproporphyrinogen III oxidase, oxygen-dependent (COG0408; EC 1.3.3.3): CELAL_RS08120 (WP_041558025.1, 300 aa)
- HemN, Coproporphyrinogen III oxidase, SAM-dependent (COG0635; EC 1.3.98.3): CELAL_RS09605 (WP_013550713.1, 453 aa), CELAL_RS09865 (WP_013550765.1, 378 aa)
- HemY, Protoporphyrinogen IX oxidase (COG1232; EC 1.3.3.4): CELAL_RS17645 (WP_013552250.1, 418 aa)
- HemJ, Protoporphyrinogen oxidase HemJ (COG1981; EC 1.3.99.-): CELAL_RS08240 (WP_013550450.1, 183 aa)
- HemH, Protoheme ferro-lyase (ferrochelatase) (COG0276; EC 4.99.1.1): CELAL_RS08220 (WP_013550446.1, 343 aa)
- CysG2, Siroheme synthase (precorrin-2 oxidase/ferrochelatase domain) (COG1648; EC 1.3.1.76): CELAL_RS09600 (WP_013550712.1, 195 aa)
Not found in this genome: FldA (COG0716)

Pathway or system: Heme biosynthesis.
